Propanoyl-CoA degradation in Mycobacterium lacus

Class: Metabolic intermediate metabolism. Proteins placed by automatic annotation (unreviewed entries).

Sub-pathway: succinyl-CoA from propanoyl-CoA
Step 3 of 3: methylmalonyl-CoA mutase (EC 5.4.99.2). Genes: mutA (MLAC_13640, A0A1X1XLC2)
  (R)-methylmalonyl-CoA = succinyl-CoA [RHEA:22888]
